One subsystem of Path2Models BMID000000140588, a genome-scale metabolic model of Frankia sp. (strain EAN1pec): 26 reactions and 107 genes.
The model assigns no subsystems; reactions are grouped by the KEGG pathway of their KEGG reaction, so a group may be only a fragment of its pathway. Arrows are two-way because the pipeline did not curate directions.

1. (S)-3-Hydroxybutanoyl-CoA hydro-lyase, EC 4.2.1.-, 4.2.1.116, 4.2.1.17, 4.2.1.55
   H2O + crotonoyl-CoA(4-) <-> (S)-3-hydroxybutanoyl-CoA(4-)  (intracellular)
   Genes: Franean1_0345 or Franean1_2008 or Franean1_2500 or Franean1_2705 or Franean1_2924 or Franean1_2944 or Franean1_3139 or Franean1_4186 or Franean1_4567 or MetaCyc_GHPI_98_MONOMER or MetaCyc_GHPI_352_MONOMER or MetaCyc_GHPI_648_MONOMER or MetaCyc_GHPI_1085_MONOMER or MetaCyc_GHPI_1637_MONOMER or MetaCyc_GHPI_2024_MONOMER or MetaCyc_GHPI_2028_MONOMER or MetaCyc_GHPI_2229_MONOMER or MetaCyc_GHPI_2432_MONOMER or MetaCyc_GHPI_2473_MONOMER or MetaCyc_GHPI_2521_MONOMER or MetaCyc_GHPI_2712_MONOMER or MetaCyc_GHPI_2714_MONOMER or MetaCyc_GHPI_2726_MONOMER or MetaCyc_GHPI_2730_MONOMER or MetaCyc_GHPI_2745_MONOMER or MetaCyc_GHPI_2939_MONOMER or MetaCyc_GHPI_2944_MONOMER or MetaCyc_GHPI_3153_MONOMER or MetaCyc_GHPI_3157_MONOMER or MetaCyc_GHPI_3251_MONOMER or MetaCyc_GHPI_3602_MONOMER or MetaCyc_GHPI_4050_MONOMER or MetaCyc_GHPI_4203_MONOMER or MetaCyc_GHPI_4314_MONOMER or MetaCyc_GHPI_4331_MONOMER or MetaCyc_GHPI_4477_MONOMER or MetaCyc_GHPI_4505_MONOMER or MetaCyc_GHPI_4552_MONOMER or MetaCyc_GHPI_4582_MONOMER or MetaCyc_GHPI_4583_MONOMER or MetaCyc_GHPI_4585_MONOMER or MetaCyc_GHPI_4589_MONOMER or MetaCyc_GHPI_4613_MONOMER or MetaCyc_GHPI_4796_MONOMER or MetaCyc_GHPI_4979_MONOMER or MetaCyc_GHPI_6291_MONOMER or MetaCyc_GHPI_6948_MONOMER or MetaCyc_GHPI_6958_MONOMER

2. (S)-3-Hydroxybutanoyl-CoA:NAD+ oxidoreductase, EC 1.1.1.157, 1.1.1.211, 1.1.1.35
   H(+) + NADH(2-) + acetoacetyl-CoA(4-) <-> (S)-3-hydroxybutanoyl-CoA(4-) + NAD(+)  (intracellular)
   Genes: Franean1_2944 or Franean1_1037 or Franean1_2189

3. (S)-3-Hydroxybutanoyl-CoA 3-epimerase, EC 5.1.2.3
   (R)-3-hydroxybutanoyl-CoA(4-) <-> (S)-3-hydroxybutanoyl-CoA(4-)  (intracellular)
   Genes: Franean1_2944

4. (S)-3-Hydroxybutanoyl-CoA:NADP+ oxidoreductase, EC 1.1.1.157, 1.1.1.35
   H(+) + acetoacetyl-CoA(4-) + NADPH <-> (S)-3-hydroxybutanoyl-CoA(4-) + NADP(+)  (intracellular)
   Genes: Franean1_1037 or Franean1_2189 or Franean1_2944

5. Succinate-semialdehyde:NADP+ oxidoreductase, EC 1.2.1.16, 1.2.1.79
   2 H(+) + succinate(2-) + NADPH <-> 4-oxobutanoate + H2O + NADP(+)  (intracellular)
   Genes: Franean1_3843 or MetaCyc_GHPI_3857_MONOMER or MetaCyc_GHPI_910_MONOMER or MetaCyc_GHPI_4293_MONOMER

6. R03545, EC 1.1.1.-
   H(+) + butanal + NADPH <-> butan-1-ol + NADP(+)  (intracellular)

7. R03544, EC 1.1.1.-
   H(+) + NADH(2-) + butanal <-> butan-1-ol + NAD(+)  (intracellular)

8. Succinate-semialdehyde:NAD+ oxidoreductase, EC 1.2.1.16, 1.2.1.24
   2 H(+) + NADH(2-) + succinate(2-) <-> 4-oxobutanoate + H2O + NAD(+)  (intracellular)
   Genes: Franean1_3843

9. butanal:NAD+ oxidoreductase (CoA-acylating), EC 1.2.1.10, 1.2.1.57
   H(+) + NADH(2-) + butanoyl-CoA <-> butanal + CoA + NAD(+)  (intracellular)
   Genes: Franean1_2883 or Franean1_4744

10. butanal:NADP+ oxidoreductase (CoA-acylating), EC 1.2.1.10, 1.2.1.57
   H(+) + butanoyl-CoA + NADPH <-> butanal + CoA + NADP(+)  (intracellular)

11. butanoyl-CoA:NADP+ 2,3-oxidoreductase, EC 1.3.1.86
   H(+) + crotonoyl-CoA(4-) + NADPH <-> butanoyl-CoA + NADP(+)  (intracellular)

12. Butanoyl-CoA:oxygen 2-oxidoreductase, EC 1.3.3.6, 1.3.8.1, 1.3.8.7, 1.3.99.-, 1.3.99.2, 1.3.99.3
   H(+) + crotonoyl-CoA(4-) + FADH2 <-> H(+) + butanoyl-CoA + FAD  (intracellular)
   Genes: Franean1_0098 or Franean1_1886 or Franean1_3004 or Franean1_3591 or Franean1_4561 or Franean1_6921

13. Butanoyl-CoA:(acceptor) 2,3-oxidoreductase, EC 1.3.1.44, 1.3.8.1, 1.3.99.2
   H(+) + NADH(2-) + crotonoyl-CoA(4-) <-> butanoyl-CoA + NAD(+)  (intracellular)
   Genes: Franean1_0098 or Franean1_1886 or Franean1_3004 or Franean1_3591 or Franean1_4561 or Franean1_6921 or MetaCyc_GHPI_1055_MONOMER or MetaCyc_GHPI_3034_MONOMER or MetaCyc_GHPI_4068_MONOMER

14. 4-aminobutanoate:2-oxoglutarate aminotransferase, EC 2.6.1.19
   4-oxobutanoate + L-glutamate <-> 4-aminobutanoate + 2-oxoglutarate  (intracellular)
   Genes: Franean1_0897 or MetaCyc_GHPI_909_MONOMER

15. L-glutamate 1-carboxy-lyase (4-aminobutanoate-forming), EC 4.1.1.15, 4.1.1.19
   H(+) + L-glutamate <-> CO(2) + 4-aminobutanoate  (intracellular)
   Genes: Franean1_6904 or MetaCyc_GHPI_6940_MONOMER

16. 4-aminobutyrate transaminase (pyruvate dependent), EC 2.6.1.-, 2.6.1.96
   4-oxobutanoate + L-alanine zwitterion <-> 4-aminobutanoate + pyruvate  (intracellular)
   Genes: Franean1_0897

17. pyruvate:pyruvate acetaldehydetransferase (decarboxylating), EC 2.2.1.6, 4.1.3.18
   H(+) + 2 pyruvate <-> CO(2) + 2-acetyllactate  (intracellular)
   Genes: Franean1_1090 or Franean1_1091 or MetaCyc_GHPI_1107_MONOMER or MetaCyc_GHPI_1108_MONOMER

18. pyruvate:ferredoxin 2-oxidoreductase (CoA-acetylating), EC 1.2.7.-, 1.2.7.1
   H(+) + CO(2) + reduced ferredoxin + acetyl-CoA(4-) <-> CoA + oxidized ferredoxin + pyruvate  (intracellular)
   Genes: Franean1_1595 or Franean1_1596 or Franean1_1597 or Franean1_1780 or Franean1_1860 or Franean1_2228 or Franean1_2499 or Franean1_3316 or Franean1_3317 or Franean1_4721 or Franean1_4722 or Franean1_5475 or Franean1_5605 or Franean1_5930 or Franean1_7017 or Franean1_7267 or Franean1_7268 or Franean1_7269

19. Acetyl-CoA:formate C-acetyltransferase, EC 1.97.1.4, 2.3.1.54
   CoA + pyruvate <-> acetyl-CoA(4-) + formate  (intracellular)
   Genes: Franean1_1595 or Franean1_1596 or Franean1_1597 or Franean1_1780 or Franean1_1860 or Franean1_2228 or Franean1_2499 or Franean1_3316 or Franean1_3317 or Franean1_4721 or Franean1_4722 or Franean1_5475 or Franean1_5605 or Franean1_5930 or Franean1_7017 or Franean1_7267 or Franean1_7268 or Franean1_7269

20. Acetyl-CoA:acetyl-CoA C-acetyltransferase, EC 2.3.1.16, 2.3.1.9
   CoA + acetoacetyl-CoA(4-) <-> 2 acetyl-CoA(4-)  (intracellular)
   Genes: Franean1_1044 or Franean1_2711 or Franean1_2726 or Franean1_2943 or Franean1_4037 or Franean1_4577

21. (S)-3-hydroxy-3-methylglutaryl-CoA acetoacetate-lyase (acetyl-CoA-forming), EC 4.1.3.4
   acetoacetate + acetyl-CoA(4-) <-> (3S)-3-hydroxy-3-methylglutaryl-CoA(5-)  (intracellular)
   Genes: Franean1_3719 or Franean1_4049

22. (3R)-3-Hydroxybutanoyl-CoA hydro-lyase, EC 1.1.1.36, 4.2.1.55
   H2O + crotonoyl-CoA(4-) <-> (R)-3-hydroxybutanoyl-CoA(4-)  (intracellular)

23. succinyl-CoA:acetoacetate CoA-transferase, EC 2.8.3.5
   acetoacetate + succinyl-CoA(5-) <-> acetoacetyl-CoA(4-) + succinate(2-)  (intracellular)
   Genes: Franean1_4284 or Franean1_4285

24. Acetoacetate:CoA ligase (AMP-forming), EC 6.2.1.16
   diphosphate(3-) + acetoacetyl-CoA(4-) + AMP <-> CoA + acetoacetate + ATP  (intracellular)
   Genes: Franean1_1238

25. Succinate:ubiquinone oxidoreductase, EC 1.3.5.1
   succinate(2-) + Ubiquinone <-> Ubiquinol + fumarate(2-)  (intracellular)
   Genes: Franean1_1276 or Franean1_1277 or Franean1_1278

26. Maleate cis-trans-isomerase, EC 5.2.1.1
   fumarate(2-) <-> maleate(2-)  (intracellular)
   Genes: Franean1_3132 or Franean1_3716

Subsystem: Butanoate metabolism